Threonine and Lysine Metabolism in Sphingomonas dokdonensis DSM 21029
Subsystem of EMBL GEMs Sphingomonas dokdonensis DSM 21029, a genome-scale metabolic model of Sphingomonas dokdonensis DSM 21029. It holds 13 reactions and 19 genes.
The model file names no subsystems; reactions are grouped by the subsystem or pathway that their identifiers have in BiGG, VMH, KEGG or MetaCyc, so a group may be only a fragment of its pathway.

- L-Aspartate + ATP <=> 4-Phospho-L-aspartate + ADP in the cytosol. Aspartate kinase (EC 2.7.2.4), encoded by WP_088366017.1 or WP_088367262.1.
- L-Aspartate 4-semialdehyde + NADP+ + Phosphate <=> 4-Phospho-L-aspartate + H+ + NADPH in the cytosol. Aspartate-semialdehyde dehydrogenase (EC 1.2.1.11), encoded by WP_088367662.1.
- L-Allo-threonine + NADP+ <=> L-2-Amino-3-oxobutanoate + H+ + NADPH in the cytosol. L-allo-threonine dehydrogenase (EC 1.1.1.381), encoded by WP_088368174.1.
- L-Homoserine + NADP+ <=> L-Aspartate 4-semialdehyde + H+ + NADPH in the cytosol. Homoserine dehydrogenase (NADPH) (EC 1.1.1.3), encoded by WP_088366472.1.
- L-Aspartate 4-semialdehyde + Pyruvate => 2,3-Dihydrodipicolinate + H+ + 2 H2O in the cytosol. Dihydrodipicolinate synthase, encoded by WP_088365844.1 or WP_088367805.1.
- 2,3-Dihydrodipicolinate + H+ + NADPH => NADP+ + 2,3,4,5-Tetrahydrodipicolinate in the cytosol. Dihydrodipicolinate reductase (NADPH) (EC 1.3.1.26), encoded by WP_088365533.1.
- H2O + Succinyl-CoA + 2,3,4,5-Tetrahydrodipicolinate => CoA + N-Succinyl-2-L-amino-6-oxoheptanedioate in the cytosol. Tetrahydrodipicolinate succinylase (EC 2.3.1.117), encoded by WP_088365697.1 or WP_088366532.1.
- 2-Oxoglutarate + N-Succinyl-LL-2,6-diaminoheptanedioate <=> L-Glutamate + N-Succinyl-2-L-amino-6-oxoheptanedioate in the cytosol. Succinyldiaminopimelate transaminase (EC 2.6.1.17), encoded by WP_088365932.1.
- ATP + L-Homoserine => ADP + H+ + O-Phospho-L-homoserine in the cytosol. Homoserine kinase (EC 2.7.1.39), encoded by WP_088365770.1.
- H2O + O-Phospho-L-homoserine => Phosphate + L-Threonine in the cytosol. Threonine synthase (EC 4.2.3.1), encoded by WP_088368039.1.
- H2O + N-Succinyl-LL-2,6-diaminoheptanedioate => LL-2,6-Diaminoheptanedioate + Succinate in the cytosol. Succinyl-diaminopimelate desuccinylase (EC 3.5.1.18), encoded by WP_088366549.1 or WP_088367679.1 or WP_088367786.1.
- LL-2,6-Diaminoheptanedioate <=> Meso-2,6-Diaminoheptanedioate in the cytosol. Diaminopimelate epimerase (EC 5.1.1.7), encoded by WP_088367088.1.
- Meso-2,6-Diaminoheptanedioate + H+ => CO2 + L-Lysine in the cytosol. Diaminopimelate decarboxylase (EC 4.1.1.20), encoded by WP_088366630.1 or WP_088366967.1.